D-glycero-D-manno-heptose 7-phosphate biosynthesis in Solimonas aquatica

Class: Carbohydrate biosynthesis. Proteins placed by automatic annotation (unreviewed entries).

Sub-pathway: D-glycero-alpha-D-manno-heptose 7-phosphate and D-glycero-beta-D-manno-heptose 7-phosphate from sedoheptulose 7-phosphate
Step 1 of 1: D-sedoheptulose-7-phosphate isomerase (EC 5.3.1.28). Genes: gmhA (SAMN04488038_103189, A0A1H9CUV6)
  2 D-sedoheptulose 7-phosphate = D-glycero-alpha-D-manno-heptose 7-phosphate + D-glycero-beta-D-manno-heptose 7-phosphate [RHEA:27489]
